Protein export - Virgibacillus halodenitrificans
KEGG pathway vhl03060
Organism: Virgibacillus halodenitrificans (Prokaryotes > Bacteria > Bacilli > Virgibacillus)
Derived from the reference map by orthology, which does not show that the pathway is active here.
Class: Genetic Information Processing > Folding, sorting and degradation

The protein export is the active transport of proteins from the cytoplasm to the exterior of the cell, or to the periplasmic compartment in Gram-negative bacteria. The sec dependent pathway is the general protein export system that transports newly synthesized proteins into or across the cell membrane. The translocation channel is formed from a conserved trimeric membrane protein complex, called the Sec61/SecY complex. The twin-arginine translocation (Tat) pathway is another protein transport system that transports folded proteins in bacteria, archaea, and chloroplasts. Many Tat systems comprise three functionally different membrane proteins, TatA, TatB, and TatC, but TatA and TatE seem to have overlapping functions, with TatA having by far the more important role.

## Genes
- BME96_00825: preprotein translocase subunit SecY [K03076]
- BME96_00645: preprotein translocase subunit SecE [K03073]
- BME96_13130: preprotein translocase subunit SecG [K03075]
- BME96_08215: protein translocase subunit SecDF [K12257]
- BME96_08185: preprotein translocase subunit YajC [K03210]
- BME96_14750: OxaA precursor [K03217]
- BME96_18865: OxaA precursor [K03217]
- BME96_13410: preprotein translocase subunit SecA [K03070; EC 7.4.2.8]
- BME96_10890: signal recognition particle protein [K03106; EC 3.6.5.4]
- ffs (BME96_00185): signal recognition particle sRNA large type [K01983]
- BME96_10900: signal recognition particle-docking protein FtsY [K03110]
- BME96_11720: arsenic-transporting ATPase [K01551; EC 7.3.2.7, 7.3.-.-]
- BME96_13055: arsenical pump-driving ATPase [K01551; EC 7.3.2.7, 7.3.-.-]
- BME96_00115: Sec-independent protein translocase TatA [K03116]
- tatA (BME96_10020): Sec-independent protein translocase TatA [K03116]
- BME96_10025: Sec-independent protein translocase TatA [K03116]
- BME96_14160: Sec-independent protein translocase TatA [K03116]
- BME96_10030: twin arginine-targeting protein translocase TatC [K03118]
- BME96_14165: twin arginine-targeting protein translocase TatC [K03118]
- BME96_04460: signal peptidase I [K03100; EC 3.4.21.89]
- BME96_10855: signal peptidase I [K03100; EC 3.4.21.89]
- BME96_11615: signal peptidase I [K03100; EC 3.4.21.89]
- BME96_11115: signal peptidase II [K03101; EC 3.4.23.36]
- BME96_13535: signal peptidase I [K13280; EC 3.4.21.89]
- BME96_15565: signal peptidase I [K13280; EC 3.4.21.89]
